Protein pupylation in Mycobacterium asiaticum

Class: Protein modification. Proteins placed by automatic annotation (unreviewed entries).

Other members. Genes: pafA (A5636_05755, A0A1A3N1S5)
